Purine nucleoside salvage in Oceanodroma tethys

Class: Purine metabolism. Proteins placed by automatic annotation (unreviewed entries).

Member: purine-nucleoside phosphorylase (EC 2.4.2.1). Genes: Pnp (HYDTET_R06748, A0A7K9LZX0)
  guanosine + phosphate = alpha-D-ribose 1-phosphate + guanine [RHEA:13233]
  inosine + phosphate = alpha-D-ribose 1-phosphate + hypoxanthine [RHEA:27646]
  2'-deoxyinosine + phosphate = 2-deoxy-alpha-D-ribose 1-phosphate + hypoxanthine [RHEA:27750]
  2'-deoxyguanosine + phosphate = 2-deoxy-alpha-D-ribose 1-phosphate + guanine [RHEA:27738]
